Organism: Kingella kingae NCTC10529, genome GCF_900475905.1 (Betaproteobacteria); 11 of 11 orthologous groups of one pathway present.

- MurA, UDP-N-acetylglucosamine enolpyruvyl transferase (COG0766; EC 2.5.1.7): DQN52_RS01735 (WP_003788516.1, 420 aa)
  phosphoenolpyruvate + UDP-N-acetyl-alpha-D-glucosamine = UDP-N-acetyl-3-O-(1-carboxyvinyl)-alpha-D-glucosamine + phosphate
- MurB, UDP-N-acetylmuramate dehydrogenase (COG0812; 1.3.1.98): DQN52_RS03200 (WP_032827914.1, 342 aa)
  UDP-N-acetyl-alpha-D-muramate + NADP(+) = UDP-N-acetyl-3-O-(1-carboxyvinyl)-alpha-D-glucosamine + NADPH + H(+)
- MurC, UDP-N-acetylmuramate-alanine ligase (COG0773; EC 6.3.2.8): DQN52_RS04295 (WP_003785313.1, 451 aa), DQN52_RS05555 (WP_003785707.1, 468 aa)
  UDP-N-acetyl-alpha-D-muramate + L-alanine + ATP = UDP-N-acetyl-alpha-D-muramoyl-L-alanine + ADP + phosphate + H(+)
- MurD, UDP-N-acetylmuramoylalanine-D-glutamate ligase (COG0771; EC 6.3.2.9): DQN52_RS09765 (WP_003787846.1, 443 aa)
  UDP-N-acetyl-alpha-D-muramoyl-L-alanine + D-glutamate + ATP = UDP-N-acetyl-alpha-D-muramoyl-L-alanyl-D-glutamate + ADP + phosphate + H(+)
- MurE, UDP-N-acetylmuramyl tripeptide synthase (COG0769; EC 6.3.2.13): DQN52_RS09860 (WP_003787809.1, 491 aa)
  UDP-N-acetyl-alpha-D-muramoyl-L-alanyl-D-glutamate + meso-2,6-diaminopimelate + ATP = UDP-N-acetyl-alpha-D-muramoyl-L-alanyl-gamma-D-glutamyl-meso-2,6-diaminopimelate + ADP + phosphate + H(+)
- MurF, UDP-N-acetylmuramyl pentapeptide synthase (COG0770; EC 6.3.2.10): DQN52_RS09870 (WP_003787805.1, 454 aa)
  UDP-N-acetyl-alpha-D-muramoyl-L-alanyl-gamma-D-glutamyl-L-lysine + D-alanyl-D-alanine + ATP = UDP-N-acetyl-alpha-D-muramoyl-L-alanyl-gamma-D-glutamyl-L-lysyl-D-alanyl-D-alanine + ADP + phosphate + H(+)
- Rfe, UDP-N-acetylmuramyl pentapeptide phosphotransferase/UDP-N-acetylglucosamine-1-phosphate transferase (COG0472; EC 2.7.8.13): DQN52_RS09880 (WP_003787801.1, 359 aa)
  UDP-N-acetyl-alpha-D-muramoyl-L-alanyl-gamma-D-glutamyl-L-lysyl-D-alanyl-D-alanine + di-trans,octa-cis-undecaprenyl phosphate = Mur2Ac(oyl-L-Ala-gamma-D-Glu-L-Lys-D-Ala-D-Ala)-di-trans,octa-cis-undecaprenyl diphosphate + UMP
- MurG, UDP-N-acetylglucosamine:LPS N-acetylglucosamine transferase (COG0707; EC 2.4.1.227): DQN52_RS08860 (WP_003786416.1, 361 aa)
  Mur2Ac(oyl-L-Ala-gamma-D-Glu-L-Lys-D-Ala-D-Ala)-di-trans,octa-cis-undecaprenyl diphosphate + UDP-N-acetyl-alpha-D-glucosamine = beta-D-GlcNAc-(1->4)-Mur2Ac(oyl-L-Ala-gamma-D-Glu-L-Lys-D-Ala-D-Ala)-di-trans,octa-cis-undecaprenyl diphosphate + UDP + H(+)
- MurI, Glutamate racemase (COG0796; EC 5.1.1.3): DQN52_RS04560 (WP_003785394.1, 270 aa)
  L-glutamate = D-glutamate
- DdlA, D-alanine-D-alanine ligase (COG1181; EC 6.3.2.4): DQN52_RS05550 (WP_003785706.1, 307 aa)
  2 D-alanine + ATP = D-alanyl-D-alanine + ADP + phosphate + H(+)
- Alr, Alanine racemase (COG0787; EC 5.1.1.1): DQN52_RS02970 (WP_032827904.1, 355 aa)
  L-alanine = D-alanine

Pathway or system: Mureine biosynthesis.
